L-alanine degradation via transaminase pathway in Rhizopus microsporus ATCC 52813

Class: Amino-acid degradation. Proteins placed by automatic annotation (unreviewed entries).

Other members. Genes: RHIMIDRAFT_219665 (A0A2G4SIJ3), RHIMIDRAFT_285828 (A0A2G4SL18), RHIMIDRAFT_287569 (A0A2G4SWU0)
